Glycine, serine and threonine metabolism - Ampullimonas aquatilis
KEGG pathway aaqa00260
Organism: Ampullimonas aquatilis (Prokaryotes > Bacteria > Betaproteobacteria > Ampullimonas)
Projected from a reference pathway through KEGG orthologs, so not all of it need apply to this organism.
Only part of this genome's gene assignments is listed here.
Class: Metabolism > Amino acid metabolism

## Reactions
* Glycine <=> L-Serine. 5,10-Methylenetetrahydrofolate + Glycine + H2O <=> Tetrahydrofolate + L-Serine (R00945, EC 2.1.2.1). Catalysed by glycine hydroxymethyltransferase: glyA (ACMYR3_10800).
* L-Serine => Pyruvate. L-Serine <=> Pyruvate + Ammonia (R00220, EC 4.3.1.19). Catalysed by threonine dehydratase: ilvA (ACMYR3_02215).
* Dihydrolipoylprotein => Lipoylprotein. Dihydrolipoylprotein + NAD+ <=> Lipoylprotein + NADH + H+ (R03815, EC 1.8.1.4). Catalysed by dihydrolipoyl dehydrogenase: lpdA (ACMYR3_05450).
* L-Threonine => 2-Oxobutanoate. L-Threonine <=> 2-Oxobutanoate + Ammonia (R00996, EC 4.3.1.19). Catalysed by threonine dehydratase: ilvA.
* 2-Phospho-D-glycerate <=> 3-Phospho-D-glycerate (R01518, EC 5.4.2.11). Catalysed by 2,3-bisphosphoglycerate-dependent phosphoglycerate mutase: gpmA (ACMYR3_14825).
